Organism: Zea mays
Source: MapMan bin assignment (MapMan store resource 537)

Component (6):
Zm00001d048065, LOC100381303, LOC542582, LOC542248, LOC542395, LOC100037751

Component (6):
LOC100273658, LOC100382290, LOC100383576, LOC542239, LOC542416, LOC542417

MapMan bin: Cytoskeleton organisation > microtubular network > alpha-beta-Tubulin heterodimer
Identifier: 20.1.1
Parent bin: Cytoskeleton organisation > microtubular network
Child terms with annotated genes: Cytoskeleton organisation > microtubular network > alpha-beta-Tubulin heterodimer > component alpha-Tubulin (6); Cytoskeleton organisation > microtubular network > alpha-beta-Tubulin heterodimer > component beta-Tubulin (6)
